Pathway: Viral life cycle - HIV-1 - Humibacter sp. BT305
KEGG pathway hum03250
Organism: Humibacter sp. BT305 (Prokaryotes > Bacteria > Actinomycetota > Humibacter)
Genes are placed on KEGG's reference pathway by orthology. The organism may not use every step.
Class: Genetic Information Processing > Information processing in viruses

## Genes
- DVJ78_02445: peptidylprolyl isomerase [K03767; EC 5.2.1.8]
